A KEGG organism pathway
Organism: Pseudoalteromonas sp. MT33b (Prokaryotes > Bacteria > other Gammaproteobacteria > Pseudoalteromonas)
Genes are placed on KEGG's reference pathway by orthology. The organism may not use every step.

[Genes]
- cysE (H3302_03620): serine O-acetyltransferase [K00640; EC 2.3.1.30]

The pathway described above: Exopolysaccharide biosynthesis - Pseudoalteromonas sp. MT33b
KEGG pathway psmb00543
Class: Metabolism > Glycan biosynthesis and metabolism

Extracellular polysaccharides or exopolysaccharides (EPS) are diverse macromolecules synthesized by microorganisms and secreted into the surrounding environment. Major parts of biofilms for bacterial communities are formed by exopolysaccharides, such as colonic acid, alginate, Psl polysaccharide, poly-N-acetyl-glucosamine and vibrio polysaccharide. Other examples of EPSs include amylovoran and stewartan in plant-pathogenic bacteria, as well as industrially used xanthan.
